A KEGG organism pathway
Organism: Streptococcus macedonicus (Prokaryotes > Bacteria > Bacilli > Streptococcus)
Genes are placed on KEGG's reference pathway by orthology. The organism may not use every step.

Reactions:
1-Acyl-sn-glycerol 3-phosphate => Phosphatidate. Phosphatidate + CoA <=> 1-Acyl-sn-glycerol 3-phosphate + Acyl-CoA (R02241, EC 2.3.1.51). Catalysed by 1-acyl-sn-glycerol-3-phosphate acyltransferase: plsC (SMA_0619).
Acyl phosphate + sn-Glycerol 3-phosphate => 1-Acyl-sn-glycerol 3-phosphate. Acyl phosphate + sn-Glycerol 3-phosphate <=> 1-Acyl-sn-glycerol 3-phosphate + Orthophosphate (R12241, EC 2.3.1.275). Catalysed by acyl phosphate:glycerol-3-phosphate acyltransferase: plsY (SMA_0887).
1,2-Diacyl-sn-glycerol => Phosphatidate. ATP + 1,2-Diacyl-sn-glycerol <=> ADP + Phosphatidate (R02240, EC 2.7.1.107). Catalysed by diacylglycerol kinase (ATP): dagK (SMA_0718).
Diglucosyldiacylglycerol => Glycerophosphoglycoglycerolipid. Phosphatidylglycerol + Diglucosyldiacylglycerol <=> 1,2-Diacyl-sn-glycerol + Glycerophosphoglycoglycerolipid (R05081, EC 2.7.8.20). Catalysed by lipoteichoic acid synthase: ltaS1 (SMA_1287).
Digalactosyl-diacylglycerol => 1,2-Diacyl-3-beta-D-galactosyl-sn-glycerol. Digalactosyl-diacylglycerol + H2O <=> 1,2-Diacyl-3-beta-D-galactosyl-sn-glycerol + D-Galactose (R04470, EC 3.2.1.22). Catalysed by alpha-galactosidase: aga (SMA_0216).
1,2-Diacyl-sn-glycerol => 1,2-Diacyl-3-alpha-D-glucosyl-sn-glycerol. UDP-glucose + 1,2-Diacyl-sn-glycerol <=> UDP + 1,2-Diacyl-3-alpha-D-glucosyl-sn-glycerol (R10850, EC 2.4.1.337). Catalysed by 1,2-diacylglycerol 3-alpha-glucosyltransferase: SMA_1586.
1,2-Diacyl-3-alpha-D-glucosyl-sn-glycerol => alpha-Kojibiosyldiacylglycerol. UDP-glucose + 1,2-Diacyl-3-alpha-D-glucosyl-sn-glycerol <=> UDP + alpha-Kojibiosyldiacylglycerol (R05164, EC 2.4.1.208). Catalysed by 1,2-diacylglycerol-3-alpha-glucose alpha-1,2-glucosyltransferase: SMA_1587.
alpha-Kojibiosyldiacylglycerol => Glycerophosphoglycoglycerolipid. Phosphatidylglycerol + alpha-Kojibiosyldiacylglycerol <=> 1,2-Diacyl-sn-glycerol + Glycerophosphoglycoglycerolipid (R10849, EC 2.7.8.20). Catalysed by lipoteichoic acid synthase: ltaS1.
D-Glycerate => 2-Phospho-D-glycerate. D-Glycerate + ATP <=> 2-Phospho-D-glycerate + ADP (R08572, EC 2.7.1.165). Catalysed by glycerate 2-kinase: glxK (SMA_1462).
Acyl-[acyl-carrier protein] => Acyl phosphate. Acyl-[acyl-carrier protein] + Orthophosphate <=> Acyl phosphate + Acyl-carrier protein (R12240, EC 2.3.1.274). Catalysed by phosphate acyltransferase: plsX (SMA_0026).

This pathway is Glycerolipid metabolism - Streptococcus macedonicus.
KEGG pathway smn00561
Class: Metabolism > Lipid metabolism
